MapMan bin: Secondary metabolism > phenolics > flavonoid biosynthesis > polyketide/acetate pathway
Species: Spirodela polyrhiza
Database: MapMan bin assignment (MapMan store resource 545)
Identifier: 9.2.2.1
Parent bin: Secondary metabolism > phenolics > flavonoid biosynthesis
Child terms with annotated genes: Secondary metabolism > phenolics > flavonoid biosynthesis > polyketide/acetate pathway > enoyl-CoA hydratase (ECH) (1); Secondary metabolism > phenolics > flavonoid biosynthesis > polyketide/acetate pathway > hydroxyacyl-CoA dehydrogenase (HCD) (1); Secondary metabolism > phenolics > flavonoid biosynthesis > polyketide/acetate pathway > 3-ketoacyl-CoA thiolase (KAT) (1); Secondary metabolism > phenolics > flavonoid biosynthesis > polyketide/acetate pathway > acetyl-CoA carboxylase (ACC) (1)

Secondary metabolism > phenolics > flavonoid biosynthesis > polyketide/acetate pathway > enoyl-CoA hydratase (ECH) (1):
spipo25g0001800

Secondary metabolism > phenolics > flavonoid biosynthesis > polyketide/acetate pathway > hydroxyacyl-CoA dehydrogenase (HCD) (1):
spipo13g0015800

Secondary metabolism > phenolics > flavonoid biosynthesis > polyketide/acetate pathway > 3-ketoacyl-CoA thiolase (KAT) (1):
spipo1g0017800

Secondary metabolism > phenolics > flavonoid biosynthesis > polyketide/acetate pathway > acetyl-CoA carboxylase (ACC) (1):
- spipo15g0009000
